# Zfp777
Organism: Mus musculus (translated from human by orthology)
Identifier: B9EKF4

Regulation collected from pathway and interaction resources:
1. Transcription factors without a cited paper, each regulates transcription of Zfp777: Stat1 [KEGG, PAZAR, DoRothEA confidence A]